Apoptosis - fly - Oncorhynchus mykiss (rainbow trout)
KEGG pathway omy04214
Organism: Oncorhynchus mykiss (rainbow trout) (Eukaryotes > Animals > Fishes > other Teleostei)
Projected from a reference pathway through KEGG orthologs, so not all of it need apply to this organism.
Class: Cellular Processes > Cell growth and death

Apoptosis, or programmed cell death, is a critical factor in homeostasis in all multicellular organisms, playing a crucial role in removing excess unwanted cells without stimulation of an immune response. Caspases are the central components of the apoptotic response. In Drosophila, Dark promotes activation of the initiator caspase Dronc. Drosophila inhibitor of apoptosis protein 1 (DIAP1) inhibits Dronc and the effector caspases Drice and Dcp-1. RHG family proteins such as Rpr, Hid, Grim, Sickle, and Jafrac-2 promote cell death, in part by disrupting DIAP1's ability to inhibit caspase activity. Proapoptotic proteins such as caspases and RHG proteins are regulated through multiple pathways. The Drosophila steroid hormone ecdysone mediates cell death by controling the up-regulation of a number of proapoptotic genes. Cytotoxic stress such as DNA damage can activate P53, which in turn induces the expression of RHG genes. Eiger can initiate cell death through an IAP-sensitive cell death pathway via JNK signaling. Hid, a member of the RHG family, is negatively regulated by the epidermal growth factor (EGF) receptor-dependent survival signaling and positively regulated by the tumor suppressors Hippo, Salvador, and Warts.

Interactions and regulation (reference wiring, genes placed by orthology):
- 110497190 [ELF1_2_4] group (110497190 [ELF1_2_4], 110503431 [ELF1_2_4], 110505187 [ELF1_2_4], 110508153 [ELF1_2_4]) induces expression of casp7/110516770 [CASP7].
- prdx4/110510071 [PRDX2_4] inhibits xiap/110489126 [XIAP].
- xiap/110489126 [XIAP] inhibits casp7/110516770 [CASP7] and 110503912 [TRAF4]/110507756 [TRAF4].
- casp7/110516770 [CASP7] inhibits lmnb2/110506858 [LMNB], if5/110521987 [EIF5] and parp1.
- 110503912 [TRAF4]/110507756 [TRAF4] activates map3k5 group (map3k5, 110489000 [MAP3K5], si:ch211-1i11.3, 110529540 [MAP3K5]).
- map3k5 group indirectly activates mapk10 group (mapk10, 110488604 [JNK], 110491440 [JNK], 110499038 [JNK], 110502239 [JNK], 110510208 [JNK], 110523975 [JNK], 110525944 [JNK]).
- mapk10 group activates jun group (jun, june, 100136112 [JUN], 110508530 [JUN], 110523115 [JUN], 110530532 [JUN]) by phosphorylation.
- jun group induces expression of 110522036 [DUSP10]/110529423 [DUSP10].
- 110522036 [DUSP10]/110529423 [DUSP10] inhibits mapk10 group.
- eif2ak3 activates atf4a/110486127 [ATF4].
- atf4a/110486127 [ATF4] inhibits and represses expression of xiap/110489126 [XIAP].
- 110499413 [HTRA2] inhibits xiap/110489126 [XIAP].
- casp8 group (casp8, 110502170 [CASP8], 110508466 [CASP8], 110520142 [CASP8], 110530629 [CASP8]) activates casp7/110516770 [CASP7].
- 110489727 [EGFR] group (110489727 [EGFR], 110508550 [EGFR], 110530977 [EGFR], 110535279 [EGFR]) activates kras group (kras, p-ras, 110487030 [KRAS], 110497629 [KRAS]).
- kras group activates braf/110500907 [BRAF].
- braf/110500907 [BRAF] activates 110521892 [ERK] group (110521892 [ERK], 110525139 [ERK], 110535142 [ERK], 110539092 [ERK]).
- The complex of stk3/110496773 [STK3] + sav1/110505959 [SAV1] + 110501678 [LATS1_2] group (110501678 [LATS1_2], 110520406 [LATS1_2], 110522160 [LATS1_2], 110529533 [LATS1_2]) inhibits and represses expression of xiap/110489126 [XIAP].
- atm activates tp63/110490603 [TP63].
- atr activates tp63/110490603 [TP63].
- traf6/110506983 [TRAF6] activates the complex of 110522153 [MAP3K7IP2]/110529530 [MAP3K7IP2] + 110498078 [MAP3K7] group (110498078 [MAP3K7], 110505368 [MAP3K7], 110522122 [MAP3K7], 110529509 [MAP3K7]).
- 110498078 [MAP3K7] group activates 110485104 [MAP2K7]/110493585 [MAP2K7] by phosphorylation.
- 110485104 [MAP2K7]/110493585 [MAP2K7] activates mapk10 group by phosphorylation.

Genes:
- 110490568: apoptotic protease-activating factor [K02084]
- 110499902: apoptotic protease-activating factor [K02084]
- boka (110524872): bcl-2-related ovarian killer protein homolog A [K02561]
- 110526196: bcl-2-related ovarian killer protein homolog A [K02561]
- traf6 (110506216): TNF receptor-associated factor 6-like [K03175; EC 2.3.2.27]
- 110506983: TNF receptor-associated factor 6 [K03175; EC 2.3.2.27]
- if5 (100301798): Eukaryotic translation initiation factor 5 [K03262]
- 110521987: eukaryotic translation initiation factor 5 [K03262]
- 110510071: peroxiredoxin-4 [K03386; EC 1.11.1.24]
- prdx4 (110534085): peroxiredoxin-4 isoform X1 [K03386; EC 1.11.1.24]
- 110489727: melanoma receptor tyrosine-protein kinase isoform X1 [K04361; EC 2.7.10.1]
- 110508550: epidermal growth factor receptor [K04361; EC 2.7.10.1]
- 110530977: epidermal growth factor receptor [K04361; EC 2.7.10.1]
- 110535279: melanoma receptor tyrosine-protein kinase [K04361; EC 2.7.10.1]
- 110500907: serine/threonine-protein kinase B-raf-like isoform X1 [K04365; EC 2.7.11.1]
- braf (118938871): serine/threonine-protein kinase B-raf-like isoform X1 [K04365; EC 2.7.11.1]
- 110521892: mitogen-activated protein kinase 1 [K04371; EC 2.7.11.24]
- 110525139: mitogen-activated protein kinase 1 [K04371; EC 2.7.11.24]
- 110535142: mitogen-activated protein kinase 1 isoform X1 [K04371; EC 2.7.11.24]
- 110539092: mitogen-activated protein kinase 1 [K04371; EC 2.7.11.24]
- 110486127: cyclic AMP-dependent transcription factor ATF-4 isoform X1 [K04374]
- atf4a (110494903): cyclic AMP-dependent transcription factor ATF-4 [K04374]
- casp7 (110498822): caspase-7 isoform X1 [K04397; EC 3.4.22.60]
- 110516770: caspase-3-like isoform X1 [K04397; EC 3.4.22.60]
- casp8 (101268911): caspase 8, apoptosis-related cysteine peptidase [K04398; EC 3.4.22.61]
- 110502170: caspase-8 isoform X1 [K04398; EC 3.4.22.61]
- 110508466: caspase-8 [K04398; EC 3.4.22.61]
- 110520142: caspase-8 isoform X1 [K04398; EC 3.4.22.61]
- 110530629: caspase-8 [K04398; EC 3.4.22.61]
- 110522153: TAK1-binding protein 2 [K04404]
- 110529530: TAK1-binding protein 2 [K04404]
- stk3 (110487814): serine/threonine kinase 3 [K04412]
- 110496773: serine/threonine kinase 3 [K04412]
- 110489000: mitogen-activated protein kinase kinase kinase 5 [K04426; EC 2.7.11.25]
- si:ch211-1i11.3 (110517301): mitogen-activated protein kinase kinase kinase 5 [K04426; EC 2.7.11.25]
- map3k5 (110522164): mitogen-activated protein kinase kinase kinase 5 [K04426; EC 2.7.11.25]
- 110529540: mitogen-activated protein kinase kinase kinase 5 isoform X1 [K04426; EC 2.7.11.25]
- 110498078: mitogen-activated protein kinase kinase kinase 7 [K04427; EC 2.7.11.25]
- 110505368: mitogen-activated protein kinase kinase kinase 7 [K04427; EC 2.7.11.25]
- 110522122: mitogen-activated protein kinase kinase kinase 7 isoform X4 [K04427; EC 2.7.11.25]
- 110529509: mitogen-activated protein kinase kinase kinase 7 isoform X2 [K04427; EC 2.7.11.25]
- 110485104: dual specificity mitogen-activated protein kinase kinase 7 isoform X1 [K04431; EC 2.7.12.2]
- 110493585: dual specificity mitogen-activated protein kinase kinase 7 isoform X1 [K04431; EC 2.7.12.2]
- 110488604: mitogen-activated protein kinase 9 isoform X1 [K04440; EC 2.7.11.24]
- 110491440: mitogen-activated protein kinase 8 isoform X4 [K04440; EC 2.7.11.24]
- 110499038: mitogen-activated protein kinase 8 isoform X3 [K04440; EC 2.7.11.24]
- 110502239: mitogen-activated protein kinase 8 isoform X2 [K04440; EC 2.7.11.24]
- 110510208: mitogen-activated protein kinase 9 isoform X1 [K04440; EC 2.7.11.24]
- 110523975: mitogen-activated protein kinase 10 isoform X1 [K04440; EC 2.7.11.24]
- 110525944: mitogen-activated protein kinase 8 isoform X1 [K04440; EC 2.7.11.24]
- mapk10 (110536777): mitogen-activated protein kinase 10 isoform X1 [K04440; EC 2.7.11.24]
- 100136112: transcription factor AP-1 [K04448]
- 110508530: transcription factor AP-1 [K04448]
- jun (110521616): transcription factor AP-1 isoform X1 [K04448]
- 110523115: transcription factor AP-1 [K04448]
- 110530532: transcription factor AP-1 [K04448]
- june (110536876): junE proto-oncogene, AP-1 transcription factor subunit [K04448]
- 110489126: E3 ubiquitin-protein ligase XIAP isoform X1 [K04725; EC 2.3.2.27]
- xiap (110504588): E3 ubiquitin-protein ligase XIAP isoform X1 [K04725; EC 2.3.2.27]
- aifm1 (110537263): apoptosis-inducing factor 1 [K04727; EC 1.-.-.-]
- atm (110503994): serine-protein kinase ATM isoform X1 [K04728; EC 2.7.11.1]
- tspo (100136652): translocator protein [K05770]
- mfn2 (110532171): mitofusin-2 [K06030; EC 3.6.5.-]
- atr (110497067): serine/threonine-protein kinase ATR isoform X1 [K06640; EC 2.7.11.1]
- lmnb2 (100136040): lamin-B2 [K07611]
- 110506858: lamin-L(III) [K07611]
- p-ras (100136753): G-protein [K07827]
- kras (100170208): GTPase KRas isoform X1 [K07827]
- 110487030: GTPase HRas [K07827]
- 110497629: GTPase KRas isoform X1 [K07827]
- 110485825: mitochondrial Rho GTPase 1-A isoform X1 [K07870; EC 3.6.5.-]
- 110486912: mitochondrial Rho GTPase 1-A isoform X1 [K07870; EC 3.6.5.-]
- 110537856: mitochondrial Rho GTPase 1-A isoform X1 [K07870; EC 3.6.5.-]
- 110499413: serine protease HTRA2, mitochondrial [K08669; EC 3.4.21.108]
- 110496560: cytochrome c [K08738]
- 110501918: cytochrome c [K08738]
- 110520139: cytochrome c [K08738]
- 110501678: serine/threonine-protein kinase LATS2 [K08791; EC 2.7.11.1]
- 110520406: serine/threonine-protein kinase LATS2 [K08791; EC 2.7.11.1]
- 110522160: serine/threonine-protein kinase LATS1 [K08791; EC 2.7.11.1]
- 110529533: serine/threonine-protein kinase LATS1 [K08791; EC 2.7.11.1]
- eif2ak3 (110504273): eukaryotic translation initiation factor 2-alpha kinase 3 [K08860; EC 2.7.11.1]
- 110497190: ETS-related transcription factor Elf-2 isoform X1 [K09428]
- 110503431: ETS-related transcription factor Elf-2 isoform X1 [K09428]
- 110505187: ETS-related transcription factor Elf-1 [K09428]
- 110508153: ETS-related transcription factor Elf-1 isoform X1 [K09428]
- 110503912: TNF receptor-associated factor 4 [K09848]
- 110507756: TNF receptor-associated factor 4 [K09848]
- 110490603: tumor protein p63 [K10149]
- tp63 (110524472): tumor protein p63 [K10149]
- 110502424: baculoviral IAP repeat-containing protein 6 isoform X1 [K10586; EC 2.3.2.23]
- birc6 (110528213): baculoviral IAP repeat-containing protein 6 isoform X1 [K10586; EC 2.3.2.23]
- sav1 (110498279): scaffold protein salvador [K16686]
- 110505959: scaffold protein salvador [K16686]
- dnm1l (110500027): dynamin-1-like protein isoform X1 [K17065; EC 3.6.5.5]
- 110500222: dynamin-1-like protein isoform X1 [K17065; EC 3.6.5.5]
- 110524698: dynamin-1-like protein isoform X1 [K17065; EC 3.6.5.5]
- si:dkey-32e23.4 (110536015): dynamin-1-like protein isoform X1 [K17065; EC 3.6.5.5]
- 110522036: dual specificity protein phosphatase 10 [K20216; EC 3.1.3.16, 3.1.3.48]
- 110529423: dual specificity protein phosphatase 10 [K20216; EC 3.1.3.16, 3.1.3.48]
- parp1 (110522422): poly [ADP-ribose] polymerase 1 [K24070; EC 2.4.2.30]
